Organism: Spongiactinospora rosea. Proteins placed by automatic annotation (unreviewed entries).

Sub-pathway: 2-oxobutanoate from pyruvate
Step 1 of 3: (R)-citramalate synthase (EC 2.3.3.21). Genes: DP939_41350 (A0A366LK18)
  pyruvate + acetyl-CoA + H2O = (3R)-citramalate + CoA + H(+) [RHEA:19045]

Sub-pathway: L-isoleucine from 2-oxobutanoate
Step 1 of 4: acetolactate synthase (EC 2.2.1.6). Genes: DP939_41460 (A0A366LK36), DP939_41455 (A0A366LLV7)
  2 pyruvate + H(+) = (2S)-2-acetolactate + CO2 [RHEA:25249]
Step 2 of 4: ketol-acid reductoisomerase (NADP(+)) (EC 1.1.1.86); ketol-acid reductoisomerase [NAD(P)(+)] (EC 1.1.1.383). Genes: ilvC (DP939_41450, A0A366LLE9)
  (2R)-2,3-dihydroxy-3-methylbutanoate + NADP(+) = (2S)-2-acetolactate + NADPH + H(+) [RHEA:22068]
  (2R,3R)-2,3-dihydroxy-3-methylpentanoate + NADP(+) = (S)-2-ethyl-2-hydroxy-3-oxobutanoate + NADPH + H(+) [RHEA:13493]
Step 3 of 4: dihydroxy-acid dehydratase (EC 4.2.1.9). Genes: ilvD (DP939_24005, A0A366LU19)
  (2R,3R)-2,3-dihydroxy-3-methylpentanoate = (S)-3-methyl-2-oxopentanoate + H2O [RHEA:27694]
  (2R)-2,3-dihydroxy-3-methylbutanoate = 3-methyl-2-oxobutanoate + H2O [RHEA:24809]
Step 4 of 4: branched-chain-amino-acid transaminase (EC 2.6.1.42). Genes: DP939_41340 (A0A366LL92)
  L-isoleucine + 2-oxoglutarate = (S)-3-methyl-2-oxopentanoate + L-glutamate [RHEA:24801]
  L-leucine + 2-oxoglutarate = 4-methyl-2-oxopentanoate + L-glutamate [RHEA:18321]
  L-valine + 2-oxoglutarate = 3-methyl-2-oxobutanoate + L-glutamate [RHEA:24813]

Pathway: L-isoleucine biosynthesis (amino-acid biosynthesis) in Spongiactinospora rosea.
